Path2Models BMID000000142134: Fatty acid elongation
Organism: Paracoccidioides brasiliensis (strain ATCC MYA-826 / Pb01)
18 reactions and 12 genes.
The model assigns no subsystems; reactions are grouped by the KEGG pathway of their KEGG reaction, so a group may be only a fragment of its pathway. Arrows are two-way because the pipeline did not curate directions.

reaction | equation | compartment | EC | gene rule | PMID
MNXR14765_i: hexadecanoyl-CoA:NADP+ trans-2-oxidoreductase | H(+) + (E)-hexadec-2-enoyl-CoA + NADPH ⇌ NADP(+) + palmitoyl-CoA | intracellular | 1.3.1.38, 1.3.1.8 | PAAG_01536 or PAAG_03116 or PAAG_07421 | -
MNXR15513_i: trans-Tetradec-2-enoyl-CoA reductase | H(+) + NADPH + trans-tetradec-2-enoyl-CoA ⇌ myristoyl-CoA(4-) + NADP(+) | intracellular | 1.3.1.38, 1.3.1.8 | PAAG_01536 or PAAG_03116 or PAAG_07421 | -
MNXR15466_i: trans-Dodec-2-enoyl-CoA reductase | H(+) + NADPH + trans-dodec-2-enoyl-CoA(4-) ⇌ lauroyl-CoA(4-) + NADP(+) | intracellular | 1.3.1.38, 1.3.1.8 | PAAG_01536 or PAAG_03116 or PAAG_07421 | -
MNXR15771_i: trans-Dec-2-enoyl-CoA reductase | H(+) + trans-dec-2-enoyl-CoA + NADPH ⇌ decanoyl-CoA + NADP(+) | intracellular | 1.3.1.38, 1.3.1.8 | PAAG_01536 or PAAG_03116 or PAAG_07421 | -
MNXR11079_i: trans-Oct-2-enoyl-CoA reductase | H(+) + NADPH + trans-oct-2-enoyl-CoA ⇌ octanoyl-CoA(4-) + NADP(+) | intracellular | 1.3.1.38, 1.3.1.8 | PAAG_01536 or PAAG_03116 or PAAG_07421 | -
MNXR11078_i: trans-Hex-2-enoyl-CoA reductase | H(+) + NADPH + trans-hex-2-enoyl-CoA ⇌ NADP(+) + hexanoyl-CoA | intracellular | 1.3.1.38, 1.3.1.8 | PAAG_01536 or PAAG_03116 or PAAG_07421 | -
MNXR48463_i: (3R)-3-Hydroxyacyl-CoA:NADP+ oxidoreductase | H(+) + NADPH + 3-oxo-fatty acyl-CoA ⇌ NADP(+) + (R)-3-hydroxyacyl-CoA | intracellular | 1.1.1.330, 1.1.1.36 | PAAG_03693 | -
MNXR47439_i: acyl-CoA:NADP+ 2-oxidoreductase | H(+) + trans-2,3-didehydroacyl-CoA + NADPH ⇌ acyl-CoA + NADP(+) | intracellular | 1.3.1.37, 1.3.1.38, 1.3.1.8, 1.3.1.93 | PAAG_02630 or PAAG_01536 | -
MNXR61141_i: acyl-CoA:malonyl-CoA C-acyltransferase (decarboxylating) | CoA + CO(2) + 3-oxo-fatty acyl-CoA ⇌ malonyl-CoA(5-) + acyl-CoA | intracellular | 2.3.1.199 | PAAG_07247 | -
MNXR1988_i: Palmitoyl-CoA hydrolase | H2O + palmitoyl-CoA ⇌ H(+) + palmitate + CoA | intracellular | 3.1.2.2, 3.1.2.22 | PAAG_01336 or PAAG_08052 | -
MNXR1871_i: (S)-3-Hydroxyhexadecanoyl-CoA hydro-lyase | H2O + (E)-hexadec-2-enoyl-CoA ⇌ (S)-3-hydroxypalmitoyl-CoA | intracellular | 4.2.1.17, 4.2.1.74 | PAAG_06309 | -
MNXR1870_i: (S)-3-Hydroxytetradecanoyl-CoA hydro-lyase | H2O + trans-tetradec-2-enoyl-CoA ⇌ (S)-3-hydroxytetradecanoyl-CoA | intracellular | 4.2.1.17, 4.2.1.74 | PAAG_06309 | -
MNXR1869_i: (S)-3-Hydroxydodecanoyl-CoA hydro-lyase | H2O + trans-dodec-2-enoyl-CoA(4-) ⇌ (S)-3-hydroxylauroyl-CoA | intracellular | 4.2.1.17, 4.2.1.74 | PAAG_06309 | -
MNXR1868_i: (S)-Hydroxydecanoyl-CoA hydro-lyase | H2O + trans-dec-2-enoyl-CoA ⇌ (S)-3-hydroxydecanoyl-CoA | intracellular | 4.2.1.17, 4.2.1.74 | PAAG_06309 | -
MNXR1867_i: (S)-Hydroxyoctanoyl-CoA hydro-lyase | H2O + trans-oct-2-enoyl-CoA ⇌ (S)-3-hydroxyoctanoyl-CoA | intracellular | 4.2.1.17, 4.2.1.74 | PAAG_06309 | -
MNXR1866_i: (S)-Hydroxyhexanoyl-CoA hydro-lyase | H2O + trans-hex-2-enoyl-CoA ⇌ (S)-3-hydroxyhexanoyl-CoA | intracellular | 4.2.1.-, 4.2.1.17, 4.2.1.74 | PAAG_06309 | -
MNXR48515_i: (3S)-3-Hydroxyacyl-CoA hydro-lyase | H2O + trans-2,3-didehydroacyl-CoA ⇌ (S)-3-hydroxyacyl-CoA | intracellular | 4.2.1.134, 4.2.1.17, 4.2.1.74 | PAAG_08221 or PAAG_06309 | -
MNXR343_i: butanoyl-CoA:acetyl-CoA C-butanoyltransferase | CoA + 3-oxohexanoyl-CoA ⇌ acetyl-CoA(4-) + butanoyl-CoA | intracellular | 2.3.1.155, 2.3.1.16, 2.3.1.9 | PAAG_03447 or PAAG_07786 | -

Genes: PAAG_01536, PAAG_03116, PAAG_07421, PAAG_06309, PAAG_03693, PAAG_02630, PAAG_08221, PAAG_07247, PAAG_03447, PAAG_07786, PAAG_01336, PAAG_08052